Osmoregulated periplasmic glucan (OPG) biosynthesis in Roseivivax isoporae LMG 25204

Class: Glycan metabolism. Proteins placed by automatic annotation (unreviewed entries).

Other members. Genes: RISW2_10730 (X7F754), RISW2_21375 (X7FCL6)
